Complement and coagulation cascades - Lynx rufus (bobcat)
KEGG pathway lruf04610
Organism: Lynx rufus (bobcat) (Eukaryotes > Animals > Mammals > Carnivora)
Projected from a reference pathway through KEGG orthologs, so not all of it need apply to this organism.
Class: Organismal Systems > Immune system

The complement system is a proteolytic cascade in blood plasma and a mediator of innate immunity, a nonspecific defense mechanism against pathogens. There are three pathways of complement activation: the classical pathway, the lectin pathway, and the alternative pathway. All of these pathways generate a crucial enzymatic activity that, in turn, generates the effector molecules of complement. The main consequences of complement activation are the opsonization of pathogens, the recruitment of inflammatory and immunocompetent cells, and the direct killing of pathogens. Blood coagulation is another series of proenzyme-to-serine protease conversions, culminating the formation of thrombin, the enzyme responsible for the conversion of soluble fibrinogen to the insoluble fibrin clot. Protease-activated receptors, such as those activated by thrombin, are members of G protein-coupled receptors and function as a mediator of innate immunity. The kallikrein-kinin system is an endogenous metabolic cascade, triggering of which results in the release of vasoactive kinins (bradykinin-related peptides). Kinin peptides are implicated in many physiological and pathological processes including the regulation of blood pressure and sodium homeostasis, inflammatory processes, and the cardioprotective effects of preconditioning.

## Interactions and regulation (reference wiring, genes placed by orthology)
Key: -> activation, -| inhibition, => induced expression, =| repressed expression, --- binding, -+- dissociation, ..> indirect effect, -/- lost interaction, ... state change.
F7 -> Coagulation factor VIIa
124522820 [C3] group (124522820 [C3], 124522854 [C3], 124522856 [C3], 124522857 [C3], 124522858 [C3], 124523587 [C3], 124523589 [C3], 124523590 [C3], 124524010 [C3]) -> Complement C3(H2O)
the complex of Complement C3(H2O) + CFD -> Complement C3(H2O)/Complement factor Bb
Complement C3(H2O)/Complement factor Bb -> 124522820 [C3] group
124522820 [C3] group -> Complement component 3b
SERPINC1/SERPINA5 -| Coagulation factor IXa
the complex of Coagulation factor IXa + Coagulation factor VIIIa -> F10
F10 -> Coagulation factor Xa
the complex of VWF + F8 -> Coagulation factor VIIIa
SERPINC1/SERPING1 -| Coagulation factor XIa; Coagulation factor XIIa; Plasma kallikrein
Coagulation factor XIIa -> F11; KLKB1
F11 -> Coagulation factor XIa
Coagulation factor XIa -> F9
F9 -> Coagulation factor IXa
KLKB1 -> Plasma kallikrein
Plasma kallikrein -> F12; KNG1; PLG
F12 -> Coagulation factor XIIa
KNG1 -> Bradykinin
Bradykinin -> BDKRB1/BDKRB2
PLG -> Plasmin
Plasmin -> 124522820 [C3] group; C5
124522820 [C3] group -> C3a anaphylatoxin
C3a anaphylatoxin -> C3AR1
C5 -> Complement component 5b; C5a anaphylatoxin
C5a anaphylatoxin -> C5AR1
SERPING1 -| C1R/C1S; the complex of MBL2 + MASP1/MASP2
C1R/C1S -> 124528092 [C4]; C2
124528092 [C4] -> Complement component 4b/Complement component 2a
Complement component 4b/Complement component 2a -> 124522820 [C3] group
C2 -> Complement component 4b/Complement component 2a
the complex of MBL2 + MASP1/MASP2 -> 124528092 [C4]; C2
CFD -> the complex of Complement C3(H2O) + CFB
TFPI -| Coagulation factor VIIa; Coagulation factor Xa
the complex of F3 + Coagulation factor VIIa -> F10
the complex of Coagulation factor Xa + Coagulation factor Va -> F2
F2 -> Thrombin
Thrombin -> FGA/FGB/FGG; F13A1/F13B; F2R; F2RL2/F2RL3; CPB2; 124522820 [C3] group; C5
F13A1/F13B -> Coagulation factor XIIIa
CPB2 -| Plasmin
FGA/FGB/FGG -> Fibrin
F5 -> Coagulation factor Va
SERPINA5 -| APC
APC -| SERPINE1 group (SERPINE1, SERPINB2, SERPINA5, SERPINE2)
APC -> F2R
SERPINE1 group -| PLAT; PLAU
PLAU -> PLG; PLAUR
PLAT -> PLG
the complex of Complement component 3b + CFD -> Complement component 3b/Complement factor Bb
Complement component 3b/Complement factor Bb -> 124522820 [C3] group
CFD -> the complex of Complement component 3b + CFB
124510475 [CFHR1_2_3]/124510441 [CFHR5] -| CFH/124509958 [CFH]
SERPINC1/SERPINA5 -| Coagulation factor Xa
the complex of Thrombin + THBD + PROCR -> PROC
PROC -> APC
the complex of APC + PROS1 -| Coagulation factor Va; Coagulation factor VIIIa
124502507 [A2M] -| PLAU
SERPING1/124512345 [SERPINA1] -| PLAU
the complex of C4BPA group (C4BPA, C4BPB, 124510075 [CD46], 124510076 [CD46]) + CFI -> Complement component 4b
Complement component 4b/Complement component 2a/Complement component 3b -> C5
Complement component 3b/Complement factor Bb -> C5
the complex of CFI + CFH group (CFH, CR1L, 124509958 [CFH], 124510075 [CD46], 124510076 [CD46]) -> Complement component 3b
Complement component 3b -> VSIG4; CR1L
SERPINC1 group (SERPINC1, SERPINA5, SERPIND1, SERPINE2) -| Thrombin
124502507 [A2M] -| Thrombin
124502507 [A2M] -| Plasmin
SERPINF2 group (SERPINF2, SERPINE2, SERPING1, 124512345 [SERPINA1]) -| Plasmin
CD59 -| Complement component 5b
the complex of CFI + CR1L -> Complement iC3b
Complement iC3b -> VSIG4; CR1L; CR2; ITGAM/ITGB2; ITGB2/124517723 [ITGAX]
Complement component 3d -> CR2
CLU -| Complement component 5b
VTN -| the complex of C6 group (C6, C7, C8A, C8B, C8G, C9) + Complement component 5b

## Genes
VWF (124502187): von Willebrand factor [K03900]
C3AR1 (124502223): C3a anaphylatoxin chemotactic receptor [K04009]
C1R (124502378): complement component 1, r subcomponent [K01330; EC 3.4.21.41]
124502507: alpha-2-macroglobulin [K03910]
C1S (124502523): complement component 1, s subcomponent [K01331; EC 3.4.21.42]
PROCR (124504190): protein C receptor, endothelial (EPCR) [K06557]
THBD (124504260): thrombomodulin-like [K03907]
F2 (124505518): coagulation factor II (thrombin) [K01313; EC 3.4.21.5]
CD59 (124505856): CD59 antigen [K04008]
SERPING1 (124506129): C1 inhibitor [K04001]
MBL2 (124506500): mannose-binding protein A-like [K03991]
PLAU (124506918): urokinase plasminogen activator [K01348; EC 3.4.21.73]
C6 (124507484): complement component 6 [K03995]
C9 (124507513): complement component 9 [K04000]
SERPINC1 (124509867): antithrombin III [K03911]
124509958: complement factor H [K04004]
CFH (124509960): complement factor H [K04004]
C4BPB (124510065): complement component 4 binding protein beta [K04003]
C4BPA (124510066): complement component 4 binding protein alpha [K04002]
CR2 (124510071): complement receptor type 2 [K04012]
CR1L (124510073): complement component (3b/4b) receptor 1 [K04011]
CD55 (124510074): decay accelerating factor [K04006]
124510075: membrane cofactor protein [K04007]
124510076: membrane cofactor protein [K04007]
C7 (124510229): complement component 7 [K03996]
F5 (124510232): coagulation factor V (labile factor) [K03902]
124510441: complement factor H-related protein 5 [K23817]
F13B (124510469): coagulation factor XIII B polypeptide [K03906]
124510475: complement factor H-related protein 1/2/3 [K23815]
C5AR1 (124510980): C5a anaphylatoxin chemotactic receptor 1 [K04010]
PLAUR (124511057): plasminogen activator, urokinase receptor [K03985]
CPB2 (124511153): carboxypeptidase B2 [K01300; EC 3.4.17.20]
SERPINA5 (124512193): protein C inhibitor [K03913]
BDKRB2 (124512289): bradykinin receptor B2 [K03916]
124512345: alpha-1-antitrypsin [K03984]
BDKRB1 (124512427): bradykinin receptor B1 [K03915]
SERPINF2 (124513114): alpha-2-antiplasmin [K03983]
VTN (124513591): vitronectin [K06251]
F9 (124513777): coagulation factor IX (Christmas factor) [K01321; EC 3.4.21.22]
C8B (124514133): complement component 8 subunit beta [K03998]
C8A (124514432): complement component 8 subunit alpha [K03997]
F3 (124514698): coagulation factor III (tissue factor) [K03901]
MASP2 (124514805): mannan-binding lectin serine protease 2 [K03993; EC 3.4.21.104]
SERPINE2 (124515114): glia-derived nexin [K16643]
PROC (124515791): protein C (activated) [K01344; EC 3.4.21.69]
TFPI (124515924): tissue factor pathway inhibitor [K03909]
SERPINB2 (124517012): plasminogen activator inhibitor 2 [K19821]
F7 (124517231): coagulation factor VII [K01320; EC 3.4.21.21]
F10 (124517289): coagulation factor X [K01314; EC 3.4.21.6]
124517723: integrin alpha X [K06462]
ITGAM (124517946): integrin alpha M [K06461]
F2RL2 (124518252): coagulation factor II (thrombin) receptor-like 2 [K04235]
F2R (124518259): coagulation factor II (thrombin) receptor [K03914]
SERPINE1 (124519326): plasminogen activator inhibitor 1 [K03982]
SERPIND1 (124519781): heparin cofactor II [K03912]
FGA (124519948): fibrinogen alpha chain [K03903]
F12 (124520001): coagulation factor XII-like isoform X1 [K01328; EC 3.4.21.38]
PLAT (124520521): tissue plasminogen activator [K01343; EC 3.4.21.68]
FGG (124520645): fibrinogen gamma chain [K03905]
KLKB1 (124520854): plasma kallikrein [K01324; EC 3.4.21.34]
F11 (124520885): coagulation factor XI [K01323; EC 3.4.21.27]
FGB (124520896): fibrinogen beta chain [K03904]
CFI (124521121): complement factor I [K01333; EC 3.4.21.45]
CLU (124521195): clusterin [K17252]
VSIG4 (124521549): V-set and immunoglobulin domain-containing protein 4 [K19822]
C8G (124522350): complement component 8 subunit gamma [K03999]
124522820: complement component 3 [K03990]
124522854: complement component 3 [K03990]
124522856: complement component 3 [K03990]
124522857: complement component 3 [K03990]
124522858: complement component 3 [K03990]
124523587: complement component 3 [K03990]
124523589: complement component 3 [K03990]
124523590: complement component 3 [K03990]
F2RL3 (124523882): coagulation factor II (thrombin) receptor-like 3 [K04236]
124524010: complement component 3 [K03990]
PROS1 (124526318): protein S [K03908]
C5 (124526637): complement component 5 [K03994]
ITGB2 (124526693): integrin beta 2 [K06464]
KNG1 (124526765): kininogen [K03898]
MASP1 (124527013): mannan-binding lectin serine protease 1 [K03992; EC 3.4.21.-]
F8 (124527629): coagulation factor VIII [K03899]
CFD (124527664): complement factor D [K01334; EC 3.4.21.46]
124528092: complement component 4 [K03989]
PLG (124528660): plasminogen [K01315; EC 3.4.21.7]
CFB (124528856): complement factor B [K01335; EC 3.4.21.47]
C2 (124528942): complement component 2 [K01332; EC 3.4.21.43]
F13A1 (124529043): coagulation factor XIII A1 polypeptide [K03917; EC 2.3.2.13]

## Compounds on the reference map, across all species
Fibrin; Bradykinin; Plasmin; Thrombin; Coagulation factor Xa; Plasma kallikrein; C3a anaphylatoxin; Coagulation factor IXa; Coagulation factor XIa; Coagulation factor VIIa; Coagulation factor XIIa; Coagulation factor Va; Coagulation factor VIIIa; C5a anaphylatoxin; Complement component 2a; Complement component 2b; Complement component 3b; Complement component 3f; Complement iC3b; Complement component 3dg; Complement component 3c; Complement component 3d; Complement C3(H2O); Complement factor Bb; Complement component 4a; Complement component 4b; Complement component 4c; Complement component 4d; Complement component 5b; Coagulation factor XIIIa; APC

## Related pathways
Platelet activation; B cell receptor signaling pathway; Inflammatory mediator regulation of TRP channels
